One subsystem of KBase model GCF_000022205.1, a genome-scale metabolic model of Halorubrum lacusprofundi ATCC 49239: 6 reactions and 3 genes.
The model file names no subsystems; reactions are grouped by the subsystem or pathway that their identifiers have in BiGG, VMH, KEGG or MetaCyc, so a group may be only a fragment of its pathway.

reaction | equation | compartment | EC | gene rule | PMID
Maltose alpha-D-glucosylmutase | Maltose ⇌ TRHL | cytosol | 5.4.99.16 | HLAC_RS02915 | -
Amylomaltase (maltotriose) | Maltose + Amylotriose ⇌ D-Glucose + Maltotetraose | cytosol | 2.4.1.25, 2.4.1.8, 3.2.1.20 | malQ | -
Amylomaltase (maltotetraose) | Maltose + Maltotetraose ⇌ D-Glucose + Maltopentaose | cytosol | 2.4.1.25, 2.4.1.8, 3.2.1.20 | malQ | -
Amylomaltase (maltopentaose) | Maltose + Maltopentaose ⇌ D-Glucose + Maltohexaose | cytosol | 2.4.1.25, 2.4.1.8, 3.2.1.20 | malQ | -
Sucrose 6-phosphate fructohydrolase | H2O + 6-Phosphosucrose ⇌ D-glucose-6-phosphate + D-Fructose | cytosol | 3.2.1.26 | HLAC_RS12370 | -
UDPglucose:D-fructose-6-phosphate 2-alpha-D-glucosyltransferase | UDP + 6-Phosphosucrose → UDP-glucose + D-fructose-6-phosphate | cytosol | 2.4.1.14 | - | -

Genes: malQ, HLAC_RS02915, HLAC_RS12370

Subsystem: Starch and sucrose metabolism